Glycerol degradation via glycerol kinase pathway in Oricola cellulosilytica

Class: Polyol metabolism. Proteins placed by automatic annotation (unreviewed entries).

Sub-pathway: sn-glycerol 3-phosphate from glycerol
Step 1 of 1: glycerol kinase (EC 2.7.1.30). Genes: glpK (E0D97_05335, A0A4R0PCG8)
  glycerol + ATP = sn-glycerol 3-phosphate + ADP + H(+) [RHEA:21644]
